# Fructose and mannose metabolism - Rhizophagus irregularis
KEGG pathway rie00051
Organism: Rhizophagus irregularis (Eukaryotes > Fungi > Fungi incertae sedis > Mucoromycota)
The steps and any description are KEGG's general ones. This genome's genes are matched to them by orthology.
Class: Metabolism > Carbohydrate metabolism

Reactions
- D-Mannose => D-Mannose 6-phosphate. ATP + D-Mannose <=> ADP + D-Mannose 6-phosphate (R01326, EC 2.7.1.1). Catalysed by hexokinase: OCT59_028286.
- D-Fructose => D-Fructose 6-phosphate. ATP + D-Fructose <=> ADP + D-Fructose 6-phosphate (R00760, EC 2.7.1.1). Catalysed by hexokinase: OCT59_028286.
- beta-D-Fructose 2,6-bisphosphate => D-Fructose 6-phosphate. beta-D-Fructose 2,6-bisphosphate + H2O <=> D-Fructose 6-phosphate + Orthophosphate (R00763, EC 3.1.3.46). Catalysed by 6-phosphofructo-2-kinase / fructose-2,6-biphosphatase 4: OCT59_006587.
- D-Glyceraldehyde => D-Glyceraldehyde 3-phosphate. ATP + D-Glyceraldehyde <=> ADP + D-Glyceraldehyde 3-phosphate (R01059, EC 2.7.1.28). Catalysed by triose/dihydroxyacetone kinase / FAD-AMP lyase (cyclizing): OCT59_021647.
- ADP-mannose => D-Mannose 1-phosphate. ADP-mannose + H2O <=> AMP + D-Mannose 1-phosphate (R02677, EC 3.6.1.21). Catalysed by ADP-sugar diphosphatase: OCT59_029513.

Modules complete in this genome
- GDP-Man biosynthesis, Man => GDP-Man (M01015)
